# Glutathione metabolism - Paenibacillus durus
KEGG pathway pdu00480
Organism: Paenibacillus durus (Prokaryotes > Bacteria > Bacilli > Paenibacillus)
Derived from the reference map by orthology, which does not show that the pathway is active here.
Class: Metabolism > Metabolism of other amino acids

Reactions
  5-Oxoproline => L-Glutamate. ATP + 5-Oxoproline + 2 H2O <=> ADP + Orthophosphate + L-Glutamate (R00251, EC 3.5.2.9). Catalysed by 5-oxoprolinase (ATP-hydrolysing) subunit A: PDUR_12030.
  Glutathione => Glutathione disulfide. Hydrogen peroxide + 2 Glutathione <=> Glutathione disulfide + 2 H2O (R00274, EC 1.11.1.9). Catalysed by glutathione peroxidase: PDUR_07155.
  NADP+ => NADPH. Isocitrate + NADP+ <=> 2-Oxoglutarate + CO2 + NADPH + H+ (R00267, EC 1.1.1.42). Catalysed by isocitrate dehydrogenase: PDUR_09835.
  NADP+ => NADPH. 6-Phospho-D-gluconate + NADP+ <=> D-Ribulose 5-phosphate + CO2 + NADPH + H+ (R01528, EC 1.1.1.44). Catalysed by 6-phosphogluconate dehydrogenase: PDUR_00780, PDUR_12495.
  NADP+ => NADPH. beta-D-Glucose 6-phosphate + NADP+ <=> D-Glucono-1,5-lactone 6-phosphate + NADPH + H+ (R02736, EC 1.1.1.363, 1.1.1.49). Catalysed by glucose-6-phosphate 1-dehydrogenase: PDUR_22960.
  Putrescine => Spermidine. S-Adenosylmethioninamine + Putrescine <=> 5'-Methylthioadenosine + Spermidine (R01920, EC 2.5.1.16). Catalysed by spermidine synthase: PDUR_12035.
  Cadaverine => Aminopropylcadaverine. S-Adenosylmethioninamine + Cadaverine <=> 5'-Methylthioadenosine + Aminopropylcadaverine (R08359, EC 2.5.1.16). Catalysed by spermidine synthase: PDUR_12035.
